Organism: Oryza sativa Japonica Group
Source: MapMan bin assignment (MapMan store resource 541)

Genes assigned to this bin (2):
- LOC4324558 (syntaxin-61)
- LOC4349878 (60S ribosomal protein L3-like)

MapMan bin: Vesicle trafficking > multi-pathway trafficking regulation > target membrane fusion > SNARE membrane fusion complexes > Qc-type SNARE components > SYP6-group component
Identifier: 22.5.3.1.4.2
Parent bin: Vesicle trafficking > multi-pathway trafficking regulation > target membrane fusion > SNARE membrane fusion complexes > Qc-type SNARE components
